Taurine and hypotaurine metabolism - Croceibacterium atlanticum
KEGG pathway aay00430
Organism: Croceibacterium atlanticum (Prokaryotes > Bacteria > Alphaproteobacteria > Croceibacterium)
Projected from a reference pathway through KEGG orthologs, so not all of it need apply to this organism.
Class: Metabolism > Metabolism of other amino acids

## Phosphate acetyltransferase-acetate kinase pathway, acetyl-CoA => acetate (module M00579, complete in this genome)
Step 1: Acetyl-CoA <=> Acetyl phosphate. Acetyl-CoA + Orthophosphate <=> CoA + Acetyl phosphate (R00230, EC 2.3.1.8). Catalysed by phosphate acetyltransferase: pta_2 (WYH_02402), pta_1 (WYH_00778).
Step 2: Acetyl phosphate <=> Acetate. ATP + Acetate <=> ADP + Acetyl phosphate (R00315, EC 2.7.2.1). Catalysed by acetate kinase: ackA_1 (WYH_00779), ackA_2 (WYH_02401).

## Further reactions
* L-Glutamate => 2-Oxoglutarate. L-Glutamate + NAD+ + H2O <=> 2-Oxoglutarate + Ammonia + NADH + H+ (R00243, EC 1.4.1.2). Catalysed by glutamate dehydrogenase: gdhB (WYH_02137).
* Taurine => 5-L-Glutamyl-taurine. (5-L-Glutamyl)-peptide + Taurine <=> Peptide + 5-L-Glutamyl-taurine (R01687, EC 2.3.2.2). Catalysed by gamma-glutamyltranspeptidase / glutathione hydrolase: ggt (WYH_02264).
* L-Alanine <=> Pyruvate. L-Alanine + NAD+ + H2O <=> Pyruvate + Ammonia + NADH + H+ (R00396, EC 1.4.1.1). Catalysed by alanine dehydrogenase: ald (WYH_02070).

## Modules complete in this genome
* Phosphate acetyltransferase-acetate kinase pathway, acetyl-CoA => acetate (M00579)
